Protein biosynthesis > aminoacyl-tRNA synthetase activities > threonine-tRNA ligase
Marchantia polymorpha, MapMan bin assignment (PLAZA 5.0)

Identifier: 17.2.19
Parent bin: Protein biosynthesis > aminoacyl-tRNA synthetase activities

Genes assigned to this bin (2):
- Mapoly0065s0074
- Mapoly0096s0034
